A KEGG organism pathway
Organism: Pseudomonas wayambapalatensis (Prokaryotes > Bacteria > other Gammaproteobacteria > Pseudomonas)
Projected from a reference pathway through KEGG orthologs, so not all of it need apply to this organism.

Interactions and regulation (reference wiring, genes placed by orthology)
- The complex of HU734_003005 [chpC] + HU734_002990 [pilI] + HU734_002995 [pilJ] + HU734_003000 [chpA] activates pilH and HU734_002980 [pilG] by phosphorylation.
- HU734_006145 [crp] represses expression of fleQ.
- HU734_018365 [sagS] activates HU734_008570 [hptB] by phosphorylation.
- HU734_008570 [hptB] activates HU734_008565 [hsbR] by phosphorylation.
- HU734_008565 [hsbR] inhibits HU734_008560 [hsbA] by phosphorylation.
- HU734_008560 [hsbA] inhibits flgM.
- flgM inhibits HU734_008635 [fliA].
- HU734_009415 [two-component system, sensor histidine kinase] activates HU734_008570 [hptB] by phosphorylation.
- HU734_022875 [ladS] activates HU734_019210 [barA].
- HU734_019210 [barA] activates uvrY by phosphorylation.
- csrA represses expression of tagF group (tagF, tssM, tssK, tagH, tssA, tssB, tssC, tssG, tssH, HU734_002470 [ppkA], HU734_002465 [stp1], HU734_002415 [hcp], HU734_016030 [hcp]) and HU734_005425 [algA]/HU734_017215 [pslH].
- The complex of HU734_020285 [wspA] + HU734_020280 [wspB]/HU734_020270 [wspD] + HU734_020265 [wspE] activates HU734_020255 [wspR] and HU734_020260 [wspF] by phosphorylation.
- HU734_020260 [wspF] inhibits HU734_020285 [wspA].
- HU734_003900 [retS] inhibits HU734_019210 [barA].
- 3',5'-Cyclic diGMP activates HU734_005470 [alg44].
- 3',5'-Cyclic diGMP inhibits fleQ.
- fleQ represses expression of HU734_005425 [algA]/HU734_017215 [pslH].

Genes
- HU734_002995: type IV pili methyl-accepting chemotaxis transducer N-terminal domain-containing protein [K02660]
- HU734_002990: chemotaxis protein CheW [K02659]
- HU734_003000: Hpt domain-containing protein [K06596]
- HU734_003005: chemotaxis protein CheW [K06598]
- pilH (HU734_002985): twitching motility response regulator PilH [K02658]
- HU734_002980: response regulator [K02657]
- cpdA (HU734_003405): 3',5'-cyclic-AMP phosphodiesterase [K03651; EC 3.1.4.53]
- HU734_006145: Crp/Fnr family transcriptional regulator [K10914]
- fleQ (HU734_008515): transcriptional regulator FleQ [K10941]
- HU734_003555: GNAT family N-acetyltransferase [K13061; EC 2.3.1.184]
- HU734_019210: response regulator [K07678; EC 2.7.13.3]
- HU734_022875: hybrid sensor histidine kinase/response regulator [K20971]
- HU734_003900: response regulator [K20972]
- uvrY (HU734_016155): UvrY/SirA/GacA family response regulator transcription factor [K07689]
- csrA (HU734_008290): carbon storage regulator CsrA [K03563]
- csrA (HU734_010625): carbon storage regulator CsrA [K03563]
- HU734_018365: response regulator [K20973; EC 2.7.13.3]
- HU734_009415: response regulator [K20974; EC 2.7.13.3]
- HU734_008570: Hpt domain-containing protein [K20976]
- HU734_008565: fused response regulator/phosphatase [K20977]
- HU734_008560: STAS domain-containing protein [K20978]
- flgM (HU734_008385): flagellar biosynthesis anti-sigma factor FlgM [K02398]
- HU734_008635: RNA polymerase sigma factor FliA [K02405]
- HU734_002470: protein kinase [K11912; EC 2.7.11.1]
- HU734_002465: protein phosphatase 2C domain-containing protein [K11915; EC 3.1.3.16]
- tagF (HU734_002460): type VI secretion system-associated protein TagF [K11890]
- tagF (HU734_009920): type VI secretion system-associated protein TagF [K11890]
- tssM (HU734_002455): type VI secretion system membrane subunit TssM [K11891]
- tssM (HU734_015970): type VI secretion system membrane subunit TssM [K11891]
- tssK (HU734_002445): type VI secretion system baseplate subunit TssK [K11893]
- tssK (HU734_016020): type VI secretion system baseplate subunit TssK [K11893]
- tagH (HU734_002435): type VI secretion system-associated FHA domain protein TagH [K11913]
- tssA (HU734_002430): type VI secretion system protein TssA [K11902]
- tssB (HU734_002425): type VI secretion system contractile sheath small subunit [K11901]
- tssB (HU734_015985): type VI secretion system contractile sheath small subunit [K11901]
- tssC (HU734_002420): type VI secretion system contractile sheath large subunit [K11900]
- tssC (HU734_015990): type VI secretion system contractile sheath large subunit [K11900]
- HU734_002415: type VI secretion system tube protein Hcp [K11903]
- HU734_016030: Hcp family type VI secretion system effector [K11903]
- tssG (HU734_002400): type VI secretion system baseplate subunit TssG [K11895]
- tssG (HU734_016005): type VI secretion system baseplate subunit TssG [K11895]
- tssH (HU734_002395): type VI secretion system ATPase TssH [K11907]
- HU734_020285: methyl-accepting chemotaxis protein [K13487]
- HU734_020265: hybrid sensor histidine kinase/response regulator [K13490]
- HU734_020280: chemotaxis protein CheW [K13488]
- HU734_020270: chemotaxis protein CheW [K13489]
- HU734_020260: chemotaxis response regulator protein-glutamate methylesterase [K13491; EC 3.1.1.61]
- HU734_020255: PleD family two-component system response regulator [K11444; EC 2.7.7.65]
- HU734_004255: diguanylate cyclase [K21021; EC 2.7.7.65]
- HU734_012540: EAL domain-containing protein [K21023; EC 2.7.7.65]
- HU734_005915: EAL domain-containing protein [K21024; EC 3.1.4.52]
- HU734_005425: mannose-1-phosphate guanylyltransferase/mannose-6-phosphate isomerase [K16011; EC 2.7.7.13, 5.3.1.8]
- HU734_017215: glycosyltransferase family 4 protein [K21001]
- HU734_005470: alginate biosynthesis protein Alg44 [K19291; EC 2.4.1.33]

This pathway is Biofilm formation - Pseudomonas aeruginosa - Pseudomonas wayambapalatensis.
KEGG pathway pwy02025
Class: Cellular Processes > Cellular community - prokaryotes
